MapMan bin: RNA processing > pre-mRNA splicing > U1/U2/U4/U5-associated Sm accessory ribonucleoprotein complex > component Sm-B
Species: Prasinoderma coloniale
Database: MapMan bin assignment (PLAZA 5.0)
Identifier: 16.2.2.1
Parent bin: RNA processing > pre-mRNA splicing > U1/U2/U4/U5-associated Sm accessory ribonucleoprotein complex

Genes assigned to this bin (1):
- PRCOL_00001809
